Organism: Acinetobacter bouvetii DSM 14964 = CIP 107468. Proteins placed by automatic annotation (unreviewed entries).

Sub-pathway: (S)-dihydroorotate from bicarbonate
Step 1 of 3: carbamoyl-phosphate synthase (glutamine-hydrolyzing) (EC 6.3.5.5); glutaminase (EC 3.5.1.2). Genes: carA (F941_02299, N9DHS8)
  hydrogencarbonate + L-glutamine + 2 ATP + H2O = carbamoyl phosphate + L-glutamate + 2 ADP + phosphate + 2 H(+) [RHEA:18633]
  L-glutamine + H2O = L-glutamate + NH4(+) [RHEA:15889]
Step 1 of 3: carbamoyl-phosphate synthase (glutamine-hydrolyzing) (EC 6.3.5.5); carbamoyl-phosphate synthase (ammonia) (EC 6.3.4.16). Genes: carB (F941_02300, N9DNA1)
  hydrogencarbonate + L-glutamine + 2 ATP + H2O = carbamoyl phosphate + L-glutamate + 2 ADP + phosphate + 2 H(+) [RHEA:18633]
  hydrogencarbonate + NH4(+) + 2 ATP = carbamoyl phosphate + 2 ADP + phosphate + 2 H(+) [RHEA:18029]
Step 2 of 3: aspartate carbamoyltransferase (EC 2.1.3.2). Genes: pyrB (F941_01961, N9C9V2)
  carbamoyl phosphate + L-aspartate = N-carbamoyl-L-aspartate + phosphate + H(+) [RHEA:20013]
Step 3 of 3: dihydroorotase (EC 3.5.2.3). Genes: pyrC (F941_00959, N9CBX7)
  (S)-dihydroorotate + H2O = N-carbamoyl-L-aspartate + H(+) [RHEA:24296]

Sub-pathway: orotate from (S)-dihydroorotate (quinone route)
Step 1 of 1: dihydroorotate dehydrogenase (quinone) (EC 1.3.5.2). Genes: pyrD (F941_01932, N9DQ44)
  (S)-dihydroorotate + a quinone = orotate + a quinol [RHEA:30187]

Sub-pathway: UMP from orotate
Step 1 of 2: orotate phosphoribosyltransferase (EC 2.4.2.10). Genes: pyrE (F941_00129, N9DUR9)
  orotidine 5'-phosphate + diphosphate = orotate + 5-phospho-alpha-D-ribose 1-diphosphate [RHEA:10380]
Step 2 of 2: orotidine-5'-phosphate decarboxylase (EC 4.1.1.23). Genes: pyrF (F941_01249, N9DRQ4)
  orotidine 5'-phosphate + H(+) = UMP + CO2 [RHEA:11596]

Pathway: UMP biosynthesis via de novo pathway (pyrimidine metabolism) in Acinetobacter bouvetii DSM 14964 = CIP 107468.
